A KEGG organism pathway
Organism: Candidatus Ponderosibacter sp. Uisw_141_02 (Prokaryotes > Bacteria > Alphaproteobacteria > Ponderosibacter)
Genes are placed on KEGG's reference pathway by orthology. The organism may not use every step.
Only part of this genome's gene assignments is listed here.

## Genes
  ligA (ABXT40_02965): DNA ligase (NAD+) [K01972; EC 6.5.1.2]
  dnaE (ABXT40_06010): DNA polymerase III subunit alpha [K02337; EC 2.7.7.7]
  dnaN (ABXT40_00010): DNA polymerase III subunit beta [K02338; EC 2.7.7.7]
  dnaQ (ABXT40_11455): DNA polymerase III subunit epsilon [K02342; EC 2.7.7.7]
  ssb (ABXT40_05450): single-strand DNA-binding protein [K03111]
  mutS (ABXT40_11590): DNA mismatch repair protein MutS [K03555]
  mutL (ABXT40_02170): DNA mismatch repair protein MutL [K03572]
  xseA (ABXT40_02195): exodeoxyribonuclease VII large subunit [K03601; EC 3.1.11.6]
  ABXT40_08670: exodeoxyribonuclease VII small subunit [K03602; EC 3.1.11.6]
  recJ (ABXT40_05820): single-stranded-DNA-specific exonuclease [K07462; EC 3.1.-.-]

This pathway is Mismatch repair - Candidatus Ponderosibacter sp. Uisw_141_02.
KEGG pathway pond03430
Class: Genetic Information Processing > Replication and repair
